# Lysine degradation - Galeopterus variegatus (Sunda flying lemur)
KEGG pathway gvr00310
Organism: Galeopterus variegatus (Sunda flying lemur) (Eukaryotes > Animals > Mammals > Dermoptera)
The steps and any description are KEGG's general ones. This genome's genes are matched to them by orthology.
Class: Metabolism > Amino acid metabolism

Lysine degradation, lysine => saccharopine => acetoacetyl-CoA (module M00032, complete in this genome):
(1) L-Lysine => N6-(L-1,3-Dicarboxypropyl)-L-lysine. N6-(L-1,3-Dicarboxypropyl)-L-lysine + NADP+ + H2O <=> L-Lysine + 2-Oxoglutarate + NADPH + H+ (R00716, EC 1.5.1.8). Catalysed by alpha-aminoadipic semialdehyde synthase: AASS (103596796).
(2) N6-(L-1,3-Dicarboxypropyl)-L-lysine <=> L-2-Aminoadipate 6-semialdehyde. N6-(L-1,3-Dicarboxypropyl)-L-lysine + NAD+ + H2O <=> L-Glutamate + L-2-Aminoadipate 6-semialdehyde + NADH + H+ (R02313, EC 1.5.1.9). Catalysed by alpha-aminoadipic semialdehyde synthase: AASS.
(3) L-2-Aminoadipate 6-semialdehyde => L-2-Aminoadipate. L-2-Aminoadipate 6-semialdehyde + NAD+ + H2O <=> L-2-Aminoadipate + NADH + H+ (R03102, EC 1.2.1.31). Catalysed by aldehyde dehydrogenase family 7 member A1: ALDH7A1 (103610101). Alternatively: L-2-Aminoadipate 6-semialdehyde + NADP+ + H2O <=> L-2-Aminoadipate + NADPH + H+ (R03103, EC 1.2.1.31). Catalysed by aldehyde dehydrogenase family 7 member A1: ALDH7A1.
(4) L-2-Aminoadipate <=> 2-Oxoadipate. L-2-Aminoadipate + 2-Oxoglutarate <=> 2-Oxoadipate + L-Glutamate (R01939, EC 2.6.1.39). Catalysed by kynurenine/2-aminoadipate aminotransferase: AADAT (103595191).
(5) 2-Oxoadipate + Enzyme N6-(lipoyl)lysine => [Dihydrolipoyllysine-residue succinyltransferase] S-glutaryldihydrolipoyllysine. 2-Oxoadipate + Enzyme N6-(lipoyl)lysine <=> [Dihydrolipoyllysine-residue succinyltransferase] S-glutaryldihydrolipoyllysine + CO2 (R01940, EC 1.2.4.-). Catalysed by 2-oxoadipate dehydrogenase E1 component: DHTKD1 (103590731). Alternatively: 2-Oxoadipate + Thiamin diphosphate <=> 4-Carboxy-1-hydroxybutyryl-ThPP + CO2 (R13166, EC 1.2.4.-). Catalysed by 2-oxoadipate dehydrogenase E1 component: DHTKD1. Then: 4-Carboxy-1-hydroxybutyryl-ThPP + Enzyme N6-(lipoyl)lysine <=> [Dihydrolipoyllysine-residue succinyltransferase] S-glutaryldihydrolipoyllysine + Thiamin diphosphate (R13167, EC 1.2.4.-). Catalysed by 2-oxoadipate dehydrogenase E1 component: DHTKD1.
(6) [Dihydrolipoyllysine-residue succinyltransferase] S-glutaryldihydrolipoyllysine => Glutaryl-CoA. Glutaryl-CoA + Enzyme N6-(dihydrolipoyl)lysine <=> CoA + [Dihydrolipoyllysine-residue succinyltransferase] S-glutaryldihydrolipoyllysine (R02571, EC 2.3.1.61). Catalysed by 2-oxoglutarate dehydrogenase E2 component (dihydrolipoamide succinyltransferase): DLST (103586272).
* Alternative to steps 5-6: 2-Oxoadipate => Glutaryl-CoA. 2-Oxoadipate + CoA + NAD+ <=> Glutaryl-CoA + CO2 + NADH + H+ (R01933, EC 1.2.1.-). Catalysed by dihydrolipoyl dehydrogenase: DLD (103586175); 2-oxoglutarate dehydrogenase E2 component (dihydrolipoamide succinyltransferase): DLST; 2-oxoadipate dehydrogenase E1 component: DHTKD1.
(7) New starting compound: Enzyme N6-(dihydrolipoyl)lysine => Enzyme N6-(lipoyl)lysine. Enzyme N6-(dihydrolipoyl)lysine + NAD+ <=> Enzyme N6-(lipoyl)lysine + NADH + H+ (R07618, EC 1.8.1.4). Catalysed by dihydrolipoyl dehydrogenase: DLD.
(8) From the product of step 6: Glutaryl-CoA => Crotonoyl-CoA. Glutaryl-CoA + Electron-transferring flavoprotein <=> Crotonoyl-CoA + Reduced electron-transferring flavoprotein + CO2 (R02488, EC 1.3.8.6). Catalysed by glutaryl-CoA dehydrogenase: GCDH (103585636).
(9) Crotonoyl-CoA => (S)-3-Hydroxybutanoyl-CoA. (S)-3-Hydroxybutanoyl-CoA <=> Crotonoyl-CoA + H2O (R03026, EC 4.2.1.17). Catalysed by enoyl-CoA hydratase: ECHS1 (103606761); enoyl-CoA hydratase / 3-hydroxyacyl-CoA dehydrogenase / 3,2-trans-enoyl-CoA isomerase: EHHADH (103591460); enoyl-CoA hydratase / long-chain 3-hydroxyacyl-CoA dehydrogenase: HADHA (103597542).
(10) (S)-3-Hydroxybutanoyl-CoA <=> Acetoacetyl-CoA. (S)-3-Hydroxybutanoyl-CoA + NAD+ <=> Acetoacetyl-CoA + NADH + H+ (R01975, EC 1.1.1.35). Catalysed by 3-hydroxyacyl-CoA dehydrogenase: HADH (103593775); enoyl-CoA hydratase / 3-hydroxyacyl-CoA dehydrogenase / 3,2-trans-enoyl-CoA isomerase: EHHADH.

Further reactions:
* Acetoacetyl-CoA => Acetyl-CoA. 2 Acetyl-CoA <=> CoA + Acetoacetyl-CoA (R00238, EC 2.3.1.9). Catalysed by acetyl-CoA C-acetyltransferase: ACAT1 (103597513), ACAT2 (103601048).
* L-Pipecolate => (S)-2,3,4,5-Tetrahydropyridine-2-carboxylate. L-Pipecolate + Oxygen <=> (S)-2,3,4,5-Tetrahydropyridine-2-carboxylate + Hydrogen peroxide (R02204, EC 1.5.3.7). Catalysed by sarcosine oxidase / L-pipecolate oxidase: PIPOX (103585413).
* Protein lysine => Procollagen 5-hydroxy-L-lysine. Protein lysine + 2-Oxoglutarate + Oxygen <=> Procollagen 5-hydroxy-L-lysine + Succinate + CO2 (R03376, EC 1.14.11.4). Catalysed by procollagen-lysine,2-oxoglutarate 5-dioxygenase 1: PLOD1 (103605309); procollagen-lysine,2-oxoglutarate 5-dioxygenase 2: PLOD2 (103590917); lysyl hydroxylase/galactosyltransferase/glucosyltransferase: PLOD3 (103604904).
* Procollagen 5-hydroxy-L-lysine => 5-(D-Galactosyloxy)-L-lysine-procollagen. UDP-alpha-D-galactose + Procollagen 5-hydroxy-L-lysine <=> UDP + 5-(D-Galactosyloxy)-L-lysine-procollagen (R03380, EC 2.4.1.50). Catalysed by collagen beta-1,O-galactosyltransferase: 103583076, 103596911, 103609362; lysyl hydroxylase/galactosyltransferase/glucosyltransferase: PLOD3.
* L-Hydroxylysine => 5-Phosphooxy-L-lysine. GTP + L-Hydroxylysine <=> GDP + 5-Phosphooxy-L-lysine (R03378, EC 2.7.1.81). Catalysed by hydroxylysine kinase: HYKK (103591957).
* 5-Phosphooxy-L-lysine => L-2-Aminoadipate 6-semialdehyde. 5-Phosphooxy-L-lysine + H2O <=> L-2-Aminoadipate 6-semialdehyde + Ammonia + Orthophosphate (R10270, EC 4.2.3.134). Catalysed by 5-phosphonooxy-L-lysine phospho-lyase: PHYKPL (103589038).
* Protein lysine => Protein N6-methyl-L-lysine. Protein lysine + S-Adenosyl-L-methionine <=> Protein N6-methyl-L-lysine + S-Adenosyl-L-homocysteine (R03875, EC 2.1.1.354, 2.1.1.355, 2.1.1.356, 2.1.1.357, 2.1.1.359, 2.1.1.360, 2.1.1.361, 2.1.1.364, 2.1.1.367, 2.1.1.370, 2.1.1.371, 2.1.1.60). Catalysed by [histone H3]-lysine9 N-methyltransferase (ecotropic virus integration site 1 protein): MECOM (103587514); [histone H3]-lysine4 N-trimethyltransferase ASH1L: ASH1L (103603651); [histone H3]-lysine4 N-trimethyltransferase MLL1: KMT2A (103592282); [histone H3]-lysine4 N-trimethyltransferase MLL2: KMT2D (103588851); [histone H3]-lysine4 N-trimethyltransferase MLL3: KMT2C (103599133); [histone H3]-lysine4 N-trimethyltransferase MLL5: KMT2E (103586689); [histone H3]-lysine9 N-trimethyltransferase SUV39H: SUV39H1 (103589452), SUV39H2 (103602806); [histone H3]-lysine9 N-trimethyltransferase EHMT: EHMT2 (103592352), EHMT1 (103593591); [histone H3]-lysine4 N-trimethyltransferase SETD1: SETD1B (103606160), SETD1A (103609922); [histone H3]-lysine36 N-trimethyltransferase: SETD2 (103591229); [histone H3]-lysine36 N-dimethyltransferase NSD2: NSD2 (103587619); [histone H3]-lysine4 N-dimethyltransferase / [histone H3]-lysine27 N-dimethyltransferase: NSD3 (103598752); [histone H3]-lysine4/36 N-trimethyltransferase SMYD: SMYD2 (103599072), 103609384; [histone H3]-lysine79 N-trimethyltransferase: DOT1L (103601162); [histone H4]-lysine20 N-methyltransferase SETD8: KMT5A (103606858); [histone H3]-lysine27 N-trimethyltransferase EZH2: EZH2 (103592394); [histone H3]-lysine4 N-methyltransferase: SETD7 (103598077); [histone H3]-lysine9 N-trimethyltransferase PRDM2: PRDM2 (103593938); [histone H3]-lysine36 N-dimethyltransferase SETMAR: 103606123; [histone H3]-lysine4 N-trimethyltransferase MLL4: 103583372, KMT2B (103592831); [histone H3]-lysine36 N-dimethyltransferase NSD1: NSD1 (103594900); [histone H3]-lysine27 N-trimethyltransferase EZH1: EZH1 (103589846); [histone H3]-lysine9 N-trimethyltransferase SETDB2: SETDB2 (103588279); calmodulin-lysine N-methyltransferase: 103610293; [histone H4]-lysine20 N-methyltransferase PRDM6: PRDM6 (103585529); [histone H3]-lysine4 N-trimethyltransferase PRDM7/9: 103581911, 103582366; [histone H3]-lysine9 N-methyltransferase: 103610349.
* Protein N6-methyl-L-lysine => Protein N6,N6-dimethyl-L-lysine. S-Adenosyl-L-methionine + Protein N6-methyl-L-lysine <=> S-Adenosyl-L-homocysteine + Protein N6,N6-dimethyl-L-lysine (R04866, EC 2.1.1.354, 2.1.1.355, 2.1.1.356, 2.1.1.357, 2.1.1.359, 2.1.1.360, 2.1.1.362, 2.1.1.370, 2.1.1.371, 2.1.1.60). Catalysed by [histone H3]-lysine4 N-trimethyltransferase ASH1L: ASH1L; [histone H3]-lysine4 N-trimethyltransferase MLL1: KMT2A; [histone H3]-lysine4 N-trimethyltransferase MLL2: KMT2D; [histone H3]-lysine4 N-trimethyltransferase MLL3: KMT2C; [histone H3]-lysine4 N-trimethyltransferase MLL5: KMT2E; [histone H3]-lysine9 N-trimethyltransferase SUV39H: SUV39H1, SUV39H2; [histone H3]-lysine9 N-trimethyltransferase EHMT: EHMT2, EHMT1; [histone H3]-lysine4 N-trimethyltransferase SETD1: SETD1B, SETD1A; [histone H3]-lysine36 N-trimethyltransferase: SETD2; [histone H3]-lysine36 N-dimethyltransferase NSD2: NSD2; [histone H3]-lysine4 N-dimethyltransferase / [histone H3]-lysine27 N-dimethyltransferase: NSD3; [histone H3]-lysine4/36 N-trimethyltransferase SMYD: SMYD2, 103609384; [histone H3]-lysine79 N-trimethyltransferase: DOT1L; [histone H4]-N-methyl-L-lysine20 N-methyltransferase: KMT5B (103588003), KMT5C (103606740); [histone H3]-lysine27 N-trimethyltransferase EZH2: EZH2; [histone H3]-lysine9 N-trimethyltransferase PRDM2: PRDM2; [histone H3]-lysine36 N-dimethyltransferase SETMAR: 103606123; [histone H3]-lysine4 N-trimethyltransferase MLL4: 103583372, KMT2B; [histone H3]-lysine36 N-dimethyltransferase NSD1: NSD1; [histone H3]-lysine27 N-trimethyltransferase EZH1: EZH1; [histone H3]-lysine9 N-trimethyltransferase SETDB2: SETDB2; calmodulin-lysine N-methyltransferase: 103610293; [histone H3]-lysine4 N-trimethyltransferase PRDM7/9: 103581911, 103582366.
* Protein N6,N6-dimethyl-L-lysine => Protein N6,N6,N6-trimethyl-L-lysine. S-Adenosyl-L-methionine + Protein N6,N6-dimethyl-L-lysine <=> S-Adenosyl-L-homocysteine + Protein N6,N6,N6-trimethyl-L-lysine (R04867, EC 2.1.1.354, 2.1.1.355, 2.1.1.356, 2.1.1.359, 2.1.1.360, 2.1.1.366, 2.1.1.60). Catalysed by [histone H3]-lysine4 N-trimethyltransferase ASH1L: ASH1L; [histone H3]-lysine4 N-trimethyltransferase MLL1: KMT2A; [histone H3]-lysine4 N-trimethyltransferase MLL2: KMT2D; [histone H3]-lysine4 N-trimethyltransferase MLL3: KMT2C; [histone H3]-lysine4 N-trimethyltransferase MLL5: KMT2E; [histone H3]-lysine9 N-trimethyltransferase SUV39H: SUV39H1, SUV39H2; [histone H3]-lysine9 N-trimethyltransferase EHMT: EHMT2, EHMT1; [histone H3]-N6,N6-dimethyl-lysine9 N-methyltransferase: SETDB1 (103600244); [histone H3]-lysine4 N-trimethyltransferase SETD1: SETD1B, SETD1A; [histone H3]-lysine36 N-trimethyltransferase: SETD2; [histone H3]-lysine36 N-dimethyltransferase NSD2: NSD2; [histone H3]-lysine4 N-dimethyltransferase / [histone H3]-lysine27 N-dimethyltransferase: NSD3; [histone H3]-lysine4/36 N-trimethyltransferase SMYD: SMYD2, 103609384; [histone H3]-lysine79 N-trimethyltransferase: DOT1L; [histone H3]-lysine27 N-trimethyltransferase EZH2: EZH2; [histone H3]-lysine9 N-trimethyltransferase PRDM2: PRDM2; [histone H3]-lysine4 N-trimethyltransferase MLL4: 103583372, KMT2B; [histone H3]-lysine36 N-dimethyltransferase NSD1: NSD1; [histone H3]-lysine27 N-trimethyltransferase EZH1: EZH1; [histone H3]-lysine9 N-trimethyltransferase SETDB2: SETDB2; calmodulin-lysine N-methyltransferase: 103610293; [histone H3]-lysine4 N-trimethyltransferase PRDM7/9: 103581911, 103582366.
* N6,N6,N6-Trimethyl-L-lysine => (3S)-3-Hydroxy-N6,N6,N6-trimethyl-L-lysine. N6,N6,N6-Trimethyl-L-lysine + 2-Oxoglutarate + Oxygen <=> (3S)-3-Hydroxy-N6,N6,N6-trimethyl-L-lysine + Succinate + CO2 (R03451, EC 1.14.11.8). Catalysed by trimethyllysine dioxygenase: TMLHE (103592835).
* 4-Trimethylammoniobutanal => 4-Trimethylammoniobutanoate. 4-Trimethylammoniobutanal + NAD+ + H2O <=> 4-Trimethylammoniobutanoate + NADH + H+ (R03283, EC 1.2.1.3, 1.2.1.47). Catalysed by aldehyde dehydrogenase (NAD+): ALDH2 (103590471), ALDH16A1 (103592619), ALDH1B1 (103600124); aldehyde dehydrogenase family 9 member A1: ALDH9A1 (103595312); aldehyde dehydrogenase family 7 member A1: ALDH7A1.
* 4-Trimethylammoniobutanoate => Carnitine. 4-Trimethylammoniobutanoate + 2-Oxoglutarate + Oxygen <=> Carnitine + Succinate + CO2 (R02397, EC 1.14.11.1). Catalysed by gamma-butyrobetaine dioxygenase: BBOX1 (103605192).

Compounds on the reference map, across all species:
Acetyl-CoA; 2-Oxoglutarate; Glycine; Succinate; L-Lysine; Thiamin diphosphate; Butanoyl-CoA; Acetoacetate; 2-Oxoadipate; Acetoacetyl-CoA; L-Pipecolate; 5-Aminopentanoate; N6-(L-1,3-Dicarboxypropyl)-L-lysine; (S)-2,3,4,5-Tetrahydropyridine-2-carboxylate; Carnitine; Glutarate; Glutaryl-CoA; D-Lysine; Crotonoyl-CoA; L-2-Aminoadipate; 5-Aminopentanamide; (R)-2-Hydroxyglutarate; (3S)-3,6-Diaminohexanoate; (S)-3-Hydroxybutanoyl-CoA; 4-Trimethylammoniobutanal; 4-Trimethylammoniobutanoate; (3S,5S)-3,5-Diaminohexanoate; Procollagen 5-hydroxy-L-lysine; (3S)-3-Hydroxy-N6,N6,N6-trimethyl-L-lysine; Cadaverine; Protein lysine; N6-Acetyl-L-lysine; 5-Acetamidopentanoate; (S)-2-Hydroxyglutarate; 6-Amino-2-oxohexanoate; 5-Oxopentanoate; 5-Phosphooxy-L-lysine; (S)-5-Amino-3-oxohexanoic acid; N6,N6,N6-Trimethyl-L-lysine; D-Lysopine; L-2-Aminoadipate 6-semialdehyde; Delta1-Piperideine-2-carboxylate; 5-(D-Galactosyloxy)-L-lysine-procollagen; (2R,5S)-2,5-Diaminohexanoate; L-3-Aminobutyryl-CoA; Protein N6-methyl-L-lysine; Protein N6,N6-dimethyl-L-lysine; Protein N6,N6,N6-trimethyl-L-lysine; 6-Acetamido-2-oxohexanoate; 2-Amino-5-oxohexanoate; [Dihydrolipoyllysine-residue succinyltransferase] S-glutaryldihydrolipoyllysine; 5-Aminopentanal; Enzyme N6-(lipoyl)lysine; Enzyme N6-(dihydrolipoyl)lysine; L-Hydroxylysine; 4-Carboxy-1-hydroxybutyryl-ThPP

Modules complete in this genome:
* Lysine degradation, lysine => saccharopine => acetoacetyl-CoA (M00032)

Related pathways:
* Citrate cycle (TCA cycle); Biotin metabolism
